Organism: Meloidogyne hapla. Proteins placed by automatic annotation (unreviewed entries).

Member: protein xylosyltransferase (EC 2.4.2.26). Genes: A0A1I8BZ55
  L-seryl-[protein] + UDP-alpha-D-xylose = 3-O-(beta-D-xylosyl)-L-seryl-[protein] + UDP + H(+) [RHEA:50192]
Other members. Genes: A0A1I8BHN1

Pathway: heparan sulfate biosynthesis (glycan metabolism) in Meloidogyne hapla.
